Pathway: Arginine biosynthesis - Candidatus Ishikawaella capsulata
KEGG pathway icp00220
Organism: Candidatus Ishikawaella capsulata (Prokaryotes > Bacteria > Enterobacteria > Ishikawella)
The steps and any description are KEGG's general ones. This genome's genes are matched to them by orthology.
Class: Metabolism > Amino acid metabolism

Arginine biosynthesis, ornithine => arginine (module M00844, complete in this genome):
(1) Carbamoyl phosphate + L-Ornithine => L-Citrulline. Carbamoyl phosphate + L-Ornithine <=> Orthophosphate + L-Citrulline (R01398, EC 2.1.3.3). Catalysed by ornithine carbamoyltransferase: argI (ICMP_300).
(2) L-Citrulline + L-Aspartate => N-(L-Arginino)succinate. ATP + L-Citrulline + L-Aspartate <=> AMP + Diphosphate + N-(L-Arginino)succinate (R01954, EC 6.3.4.5). Catalysed by argininosuccinate synthase: argG (ICMP_027).
(3) N-(L-Arginino)succinate => L-Arginine + Fumarate. N-(L-Arginino)succinate <=> Fumarate + L-Arginine (R01086, EC 4.3.2.1). Catalysed by argininosuccinate lyase: argH (ICMP_028).

Arginine biosynthesis, glutamate => acetylcitrulline => arginine (module M00845, partly present):
(1) L-Glutamate => N-Acetyl-L-glutamate. Acetyl-CoA + L-Glutamate <=> CoA + N-Acetyl-L-glutamate (R00259, EC 2.3.1.1). Catalysed by amino-acid N-acetyltransferase: argA (ICMP_133).
(2) N-Acetyl-L-glutamate => N-Acetyl-L-glutamate 5-phosphate. ATP + N-Acetyl-L-glutamate <=> ADP + N-Acetyl-L-glutamate 5-phosphate (R02649, EC 2.7.2.8). Catalysed by acetylglutamate kinase: argB (ICMP_026).
(3) N-Acetyl-L-glutamate 5-phosphate => N-Acetyl-L-glutamate 5-semialdehyde. N-Acetyl-L-glutamate 5-semialdehyde + Orthophosphate + NADP+ <=> N-Acetyl-L-glutamate 5-phosphate + NADPH + H+ (R03443, EC 1.2.1.38). Catalysed by N-acetyl-gamma-glutamyl-phosphate reductase: argC (ICMP_025).
(4) N-Acetyl-L-glutamate 5-semialdehyde => N-Acetylornithine. Reaction R02283. No gene is listed for this step.
(5) N-Acetylornithine + Carbamoyl phosphate => N-Acetyl-L-citrulline. Reaction R07245. No gene is listed for this step.
(6) N-Acetyl-L-citrulline => L-Citrulline. N-Acetyl-L-citrulline + H2O <=> Acetate + L-Citrulline (R09107, EC 3.5.1.16). Catalysed by acetylornithine deacetylase: argE (ICMP_024).
(7) L-Citrulline + L-Aspartate => N-(L-Arginino)succinate. Reaction R01954 (argG), as in step 2 of module M00844.
(8) N-(L-Arginino)succinate => L-Arginine + Fumarate. Reaction R01086 (argH), as in step 3 of module M00844.

Further reactions:
  L-Glutamine => Carbamoyl phosphate. 2 ATP + L-Glutamine + HCO3- + H2O <=> 2 ADP + Orthophosphate + L-Glutamate + Carbamoyl phosphate (R00575, EC 6.3.5.5). Catalysed by carbamoyl-phosphate synthase large subunit: carB (ICMP_319); carbamoyl-phosphate synthase small subunit: carA (ICMP_318).
  N-Acetylornithine => L-Ornithine. N-Acetylornithine + H2O <=> Acetate + L-Ornithine (R00669, EC 3.5.1.16). Catalysed by acetylornithine deacetylase: argE.
  L-Glutamine => Ammonia. L-Glutamine + H2O <=> L-Glutamate + Ammonia (R00256, EC 6.3.5.5). Catalysed by carbamoyl-phosphate synthase large subunit: carB; carbamoyl-phosphate synthase small subunit: carA.
  2-Oxoglutarate => L-Glutamate. L-Aspartate + 2-Oxoglutarate <=> Oxaloacetate + L-Glutamate (R00355, EC 2.6.1.1). Catalysed by aspartate aminotransferase: aspC (ICMP_593).

Modules complete in this genome:
  Arginine biosynthesis, ornithine => arginine (M00844)
